(R)-pantothenate biosynthesis in Sphingomonas jatrophae

Class: Cofactor biosynthesis. Proteins placed by automatic annotation (unreviewed entries).

Sub-pathway: (R)-pantoate from 3-methyl-2-oxobutanoate
Step 1 of 2: 3-methyl-2-oxobutanoate hydroxymethyltransferase (EC 2.1.2.11). Genes: panB (SAMN05192580_2928, A0A1I6LLM5)
  (6R)-5,10-methylene-5,6,7,8-tetrahydrofolate + 3-methyl-2-oxobutanoate + H2O = 2-dehydropantoate + (6S)-5,6,7,8-tetrahydrofolate [RHEA:11824]

Sub-pathway: (R)-pantothenate from (R)-pantoate and beta-alanine
Step 1 of 1: pantoate--beta-alanine ligase (AMP-forming) (EC 6.3.2.1). Genes: panC (SAMN05192580_2748, A0A1I6LHR9)
  (R)-pantoate + beta-alanine + ATP = (R)-pantothenate + AMP + diphosphate + H(+) [RHEA:10912]
